Protein export - Chlamydia poikilotherma
KEGG pathway chla03060
Organism: Chlamydia poikilotherma (Prokaryotes > Bacteria > Chlamydiota > Chlamydia)
The steps and any description are KEGG's general ones. This genome's genes are matched to them by orthology.
Class: Genetic Information Processing > Folding, sorting and degradation

The protein export is the active transport of proteins from the cytoplasm to the exterior of the cell, or to the periplasmic compartment in Gram-negative bacteria. The sec dependent pathway is the general protein export system that transports newly synthesized proteins into or across the cell membrane. The translocation channel is formed from a conserved trimeric membrane protein complex, called the Sec61/SecY complex. The twin-arginine translocation (Tat) pathway is another protein transport system that transports folded proteins in bacteria, archaea, and chloroplasts. Many Tat systems comprise three functionally different membrane proteins, TatA, TatB, and TatC, but TatA and TatE seem to have overlapping functions, with TatA having by far the more important role.

Genes
* secY (C834K_0118): hypothetical protein,preprotein translocase subunit SecY,Preprotein translocase subunit SecY,preprotein translocase, SecY subunit,SecY translocase [K03076]
* C834K_0717: preprotein translocase subunit SecE,preprotein translocase, SecE subunit,SecE/Sec61-gamma subunits of protein translocation complex [K03073]
* secG (C834K_0335): Preprotein translocase band 1 subunit,preprotein translocase subunit SecG,preprotein translocase, SecG subunit,Preprotein translocase SecG subunit [K03075]
* secDF (C834K_0191): hypothetical protein,bifunctional preprotein translocase subunit SecD/SecF,protein-export membrane protein, SecD/SecF family,Protein export membrane protein [K12257]
* yajC (C834K_0905): hypothetical protein,preprotein translocase subunit YajC,preprotein translocase, YajC subunit,Preprotein translocase subunit [K03210]
* yidC (C834K_0497): Oxa1Ec,putative inner membrane protein translocase component YidC,membrane protein insertase, YidC/Oxa1 family,60Kd inner membrane protein [K03217]
* secA (C834K_0953): hypothetical protein,preprotein translocase subunit SecA,Predicted metal-binding protein related to the C-terminal domain of SecA,preprotein translocase, SecA subunit,SecA DEAD-like domain [K03070; EC 7.4.2.8]
* ffh (C834K_0676): p48,signal recognition particle protein,Signal recognition particle GTPase,signal recognition particle protein,SRP54-type protein, GTPase domain [K03106; EC 3.6.5.4]
* C834K_0416: Bacteria_large_SRP [K01983]
* ftsY (C834K_0809): Cell division protein FtsY,signal recognition particle-docking protein FtsY,Signal recognition particle GTPase,signal recognition particle-docking protein FtsY,SRP54-type protein, GTPase domain [K03110]
* sipT (C834K_0681): Signal peptidase I T,signal peptidase I,signal peptidase I,Peptidase S24-like [K03100; EC 3.4.21.89]
* lspA (C834K_0226): Lipoprotein signal peptidase,lipoprotein signal peptidase,signal peptidase II,Signal peptidase (SPase) II [K03101; EC 3.4.23.36]
